DTDP-L-rhamnose biosynthesis in Melissococcus plutonius ATCC 35311

Class: Carbohydrate biosynthesis. Proteins placed by automatic annotation (unreviewed entries).

Member: dTDP-4-dehydrorhamnose 3,5-epimerase (EC 5.1.3.13). Genes: MPTP_0803 (F3Y9U0)
  dTDP-4-dehydro-6-deoxy-alpha-D-glucose = dTDP-4-dehydro-beta-L-rhamnose [RHEA:16969]
Other members. Genes: MPTP_0805 (F3Y9U2)
